CTP biosynthesis via de novo pathway in Singulisphaera acidiphila DSM 18658

Class: Pyrimidine metabolism. Proteins placed by automatic annotation (unreviewed entries).

Sub-pathway: UDP from UMP (UMPK route)
Step 1 of 1: UMP kinase (EC 2.7.4.22). Genes: pyrH (Sinac_5585, L0DK02)
  UMP + ATP = UDP + ADP [RHEA:24400]

Sub-pathway: CTP from UDP
Step 2 of 2: CTP synthase (glutamine hydrolyzing) (EC 6.3.4.2). Genes: pyrG (Sinac_5091, L0DK83)
  UTP + L-glutamine + ATP + H2O = CTP + L-glutamate + ADP + phosphate + 2 H(+) [RHEA:26426]
  UTP + NH4(+) + ATP = CTP + ADP + phosphate + 2 H(+) [RHEA:16597]
  L-glutamine + H2O = L-glutamate + NH4(+) [RHEA:15889]
